Organism: Equus caballus

Receptors in cell-cell communication lists:
- CXCR6: listed by ConnectomeDB2025; inferred from the human pair; PMID 11017100, 11290797, 14625285, 15128749

Ligand: CXCL16